Organism: Brassica rapa
Source: MapMan bin assignment (PLAZA 5.0)

Subunit alpha (6):
BraA03t12096Z, BraA03t12915Z, BraA05t22498Z, BraA07t29276Z, BraA09t38428Z, BraA10t44515Z

Subunit beta (5):
BraA06t24535Z, BraA08t34997Z, BraA09t41387Z, BraA02t06906Z, BraA07t30626Z

MapMan bin: Protein homeostasis > protein quality control > ribosome-associated chaperone activities > NAC chaperone heterodimer
Identifier: 19.1.2.1
Parent bin: Protein homeostasis > protein quality control > ribosome-associated chaperone activities
Child terms with annotated genes: Protein homeostasis > protein quality control > ribosome-associated chaperone activities > NAC chaperone heterodimer > subunit alpha (6); Protein homeostasis > protein quality control > ribosome-associated chaperone activities > NAC chaperone heterodimer > subunit beta (5)
